Organism: Cerasibacillus quisquiliarum. Proteins placed by automatic annotation (unreviewed entries).

Sub-pathway: phosphatidylglycerol from CDP-diacylglycerol
Step 1 of 2: CDP-diacylglycerol--glycerol-3-phosphate 1-phosphatidyltransferase (EC 2.7.8.5). Genes: pgsA (CQU01_07350, A0A511UV93)
  a CDP-1,2-diacyl-sn-glycerol + sn-glycerol 3-phosphate = a 1,2-diacyl-sn-glycero-3-phospho-(1'-sn-glycero-3'-phosphate) + CMP + H(+) [RHEA:12593]

Pathway: phosphatidylglycerol biosynthesis (phospholipid metabolism) in Cerasibacillus quisquiliarum.
